Cell cycle organisation > mitosis and meiosis > metaphase to anaphase transition > Anaphase-Promoting Complex/Cyclosome (APC/C)-dependent ubiquitination > APC/C E3 ubiquitin protein ligase complex > platform subcomplex > component APC1
Brassica rapa, MapMan bin assignment (PLAZA 5.0)

Identifier: 13.3.3.1.1.1.1
Parent bin: Cell cycle organisation > mitosis and meiosis > metaphase to anaphase transition > Anaphase-Promoting Complex/Cyclosome (APC/C)-dependent ubiquitination > APC/C E3 ubiquitin protein ligase complex > platform subcomplex

Genes assigned to this bin (2):
- BraA02t04853Z
- BraA03t09597Z
